# Klebsiella pneumoniae MSB1_8A-sc-2280397

Carbohydrate-active enzymes of this genome, by CAZy family (locus or protein name [GenBank protein]).
Taxonomy ID: 573
Lineage: cellular organisms; Bacteria; Pseudomonadati; Pseudomonadota; Gammaproteobacteria; Enterobacterales; Enterobacteriaceae; Klebsiella; complex; Klebsiella pneumoniae
Glycoside Hydrolases (GH) in 81 proteins; GlycosylTransferases (GT) in 47 proteins; Polysaccharide Lyases (PL) in 1 proteins; Carbohydrate Esterases (CE) in 5 proteins; Carbohydrate-Binding Modules (CBM) in 14 proteins

GH1
  D0887_27820 [AXS22069.1]
  D0887_06000 [AXS18101.1]
  D0887_01660 [AXS17324.1]
  D0887_25250 [AXS21590.1]
  D0887_12205 [AXS19239.1]
  D0887_26670 [AXS21860.1]
  D0887_25705 [AXS21676.1]
  D0887_26580 [AXS21843.1]
GH2
  D0887_07880 [AXS18448.1]
  D0887_09115 [AXS18676.1]
GH3
  D0887_10530 [AXS18937.1]
  D0887_01700 (BglX) [AXS17331.1]
GH4
  D0887_07440 [AXS18368.1]
  D0887_09555 [AXS18759.1]
  D0887_18750 [AXS20406.1]
  D0887_17970 [AXS22239.1]
  D0887_28115 [AXS22347.1]
  D0887_21120 [AXS20825.1]
  D0887_21555 [AXS20905.1]
  D0887_09180 [AXS18688.1]
GH5+CBM35
  D0887_26575 [AXS21842.1]
GH8
  D0887_22240 [AXS21028.1]
  D0887_22280 [AXS21035.1]
GH13
  D0887_21965 [AXS20980.1]
  D0887_06660 [AXS18227.1]
  D0887_17960 (TreC) [AXS20262.1]
  D0887_02895 [AXS17540.1]
GH18
  D0887_09725 [AXS18791.1]
GH19
  D0887_00610 [AXS17129.1]
GH23
  D0887_27465 (MltF) [AXS22001.1]
  D0887_16785 [AXS22231.1]
  D0887_04135 [AXS17761.1]
  D0887_01320 [AXS22081.1]
  D0887_24990 (MltC) [AXS21540.1]
  D0887_19065 [AXS20465.1]
GH23+CBM50+CBM50
  D0887_15585 [AXS19844.1]
GH24
  D0887_03190 [AXS17590.1]
  D0887_24505 [AXS21449.1]
  D0887_03520 [AXS17650.1]
  D0887_20340 [AXS20684.1]
GH31
  D0887_12180 [AXS19234.1]
  D0887_21545 [AXS20903.1]
GH32
  D0887_25640 [AXS22292.1]
  D0887_13990 [AXS19556.1]
GH33
  D0887_07765 [AXS18426.1]
GH35
  D0887_27540 [AXS22014.1]
GH36
  D0887_20550 [AXS20724.1]
GH37
  D0887_04145 [AXS17763.1]
  D0887_22350 (TreF) [AXS21048.1]
GH42
  D0887_14435 [AXS19636.1]
  D0887_18195 [AXS20307.1]
GH43
  D0887_16175 [AXS19948.1]
GH43+CBM91
  D0887_17500 [AXS20186.1]
  D0887_24895 [AXS21524.1]
GH53
  D0887_14440 [AXS19637.1]
GH77
  D0887_22785 [AXS21132.1]
GH78
  D0887_06730 [AXS18241.1]
  D0887_06385 [AXS18175.1]
GH102
  D0887_26070 [AXS21746.1]
GH103
  D0887_26760 [AXS21878.1]
GH104
  D0887_11590 [AXS19130.1]
GH105
  D0887_03305 [AXS17612.1]
GH108
  D0887_10180 [AXS18875.1]
GH186
  D0887_10750 [AXS18977.1]
  D0887_06090 [AXS18119.1]
GHnc
  D0887_30445 [AXS22772.1]
  D0887_28585 [AXS22421.1]
  D0887_03150 [AXS17582.1]
  D0887_21975 [AXS20981.1]
  D0887_02465 [AXS17469.1]
  D0887_29530 [AXS22599.1]
  D0887_30715 [AXS22829.1]
  D0887_07150 [AXS18315.1]
  D0887_08975 (fragment) [AXS18650.1]
  D0887_10575 (YceG) [AXS22170.1]
GT2
  D0887_22220 (BcsA) [AXS21024.1]
  D0887_21840 [AXS20956.1]
  D0887_22270 [AXS21034.1]
  D0887_21775 [AXS20945.1]
  D0887_21765 [AXS20943.1]
  D0887_02025 [AXS17390.1]
  D0887_02130 [AXS17407.1]
  D0887_02140 [AXS17409.1]
  D0887_10745 (MdoH) [AXS18976.1]
  D0887_09085 [AXS18670.1]
  D0887_18700 (PgaC) [AXS20397.1]
  D0887_22475 [AXS21071.1]
GT4
  D0887_02135 [AXS17408.1]
  D0887_02035 [AXS17392.1]
  D0887_21785 [AXS20947.1]
  D0887_02040 [AXS17393.1]
  D0887_21780 [AXS20946.1]
GT4+GT2
  D0887_17520 [AXS20189.1]
GT5
  D0887_22740 [AXS21124.1]
GT9
  D0887_21790 (RfaQ) [AXS20948.1]
  D0887_09825 [AXS18811.1]
  D0887_21820 (RfaF) [AXS20952.1]
  D0887_21815 (RfaC) [AXS20951.1]
  D0887_21800 (fragment) [AXS22266.1]
GT19
  D0887_15745 [AXS19867.1]
GT20
  D0887_03290 [AXS17609.1]
GT26
  D0887_19840 [AXS20594.1]
GT28
  D0887_16275 [AXS19968.1]
GT30
  D0887_21770 [AXS20944.1]
GT35
  D0887_11115 [AXS19043.1]
  D0887_22780 [AXS21131.1]
  D0887_22745 [AXS21125.1]
GT51
  D0887_27670 [AXS22039.1]
  D0887_23655 [AXS21291.1]
  D0887_15905 [AXS19897.1]
  D0887_22880 [AXS21149.1]
GT56
  D0887_19850 [AXS20596.1]
GT73
  D0887_21810 [AXS20950.1]
GT83
  D0887_22490 [AXS21074.1]
GT111+GT8
  D0887_02120 [AXS17405.1]
GT119
  D0887_16280 (FtsW) [AXS19969.1]
  D0887_13170 (RodA) [AXS19403.1]
GT120
  D0887_19845 [AXS20595.1]
GT121
  D0887_21805 [AXS22267.1]
GTnc
  D0887_02030 (fragment) [AXS17391.1]
PL22
  D0887_25615 [AXS21659.1]
CE4
  D0887_06955 (PuuE) [AXS18282.1]
CE4+GH153
  D0887_18695 (PgaB) [AXS22244.1]
CE8
  D0887_12525 [AXS19301.1]
CE9
  D0887_13000 [AXS19379.1]
CE11
  D0887_16245 [AXS19962.1]
CBM34+GH13
  D0887_14885 [AXS19722.1]
CBM41+CBM48+GH13
  D0887_15925 (PulA) [AXS19900.1]
CBM48+GH13
  D0887_22725 [AXS21121.1]
  D0887_22730 (GlgX) [AXS21122.1]
CBM50
  D0887_25325 [AXS21605.1]
  D0887_26390 (NlpD) [AXS21807.1]
  D0887_07215 (LysM) [AXS18327.1]
  D0887_03765 (MepM) [AXS17695.1]
CBM61+GH53
  D0887_27530 [AXS22013.1]